7,8-dihydroneopterin triphosphate biosynthesis in Thalictrum thalictroides

Class: Cofactor biosynthesis. Proteins placed by automatic annotation (unreviewed entries).

Other members. Genes: FRX31_014981 (A0A7J6WEQ8)
